A KEGG organism pathway
Organism: Papilio machaon (common yellow swallowtail) (Eukaryotes > Animals > Insects > Lepidoptera)
The steps and any description are KEGG's general ones. This genome's genes are matched to them by orthology.

## Genes
- Ogg1 (106712621): N-glycosylase/DNA lyase-like [K03660; EC 3.2.2.-, 4.2.99.18]
- Nthl1 (106713340): endonuclease III-like protein 1 [K10773; EC 3.2.2.-, 4.2.99.18]
- Smug (106716154): single-strand selective monofunctional uracil DNA glycosylase [K10800; EC 3.2.2.-]
- 106709127: uncharacterized protein LOC106709127 isoform X1 [K10801; EC 3.2.2.-]
- Tdg (106707729): uncharacterized protein LOC106707729 [K20813; EC 3.2.2.29]
- 106710554: recombination repair protein 1-like [K10771; EC 3.1.11.2]
- PNKP (106717833): uncharacterized protein F21D5.5 [K08073; EC 3.1.3.32, 2.7.1.78]
- gkt (106710511): probable tyrosyl-DNA phosphodiesterase isoform X1 [K10862; EC 3.1.4.-]
- 106709522: DNA polymerase beta-like [K02330; EC 2.7.7.7, 4.2.99.-]
- 106710620: high mobility group protein DSP1-like isoform X1 [K10802]
- Parp1 (106714742): poly [ADP-ribose] polymerase-like [K24070; EC 2.4.2.30]
- 106719392: poly [ADP-ribose] polymerase 1-like [K24070; EC 2.4.2.30]
- 106719393: poly [ADP-ribose] polymerase-like [K24070; EC 2.4.2.30]
- Parg (106715949): poly(ADP-ribose) glycohydrolase [K07759; EC 3.2.1.143]
- Aptx (106719089): aprataxin-like protein [K10863; EC 3.6.1.70, 3.6.1.71, 3.6.1.72]
- XRCC1 (106710098): DNA repair protein XRCC1 [K10803]
- tam (106719735): DNA polymerase subunit gamma-1, mitochondrial [K02332; EC 2.7.7.7]
- DNApol-gamma35 (106718126): DNA polymerase subunit gamma-2, mitochondrial [K02333]
- DNAlig3 (106718771): DNA ligase 3 [K10776; EC 6.5.1.1]
- PolD1 (106718556): DNA polymerase delta catalytic subunit [K02327; EC 2.7.7.7]
- 106714987: DNA polymerase delta subunit 2-like [K02328]
- 106714989: DNA polymerase delta small subunit-like [K02328]
- 106711870: DNA polymerase delta subunit 3-like [K03504]
- DNApol-epsilon255 (106712041): LOW QUALITY PROTEIN: DNA polymerase epsilon catalytic subunit [K02324; EC 2.7.7.7]
- DNApol-epsilon58 (106713272): DNA polymerase epsilon subunit 2 [K02325; EC 2.7.7.7]
- Chrac-14 (106708081): DNA polymerase epsilon subunit 3 [K02326; EC 2.7.7.7]
- PolE4 (106721347): DNA polymerase epsilon subunit 4 [K03506; EC 2.7.7.7]
- Pcna (106709885): proliferating cell nuclear antigen [K04802]
- Gnf1 (106707801): replication factor [K10754]

The pathway described above: Base excision repair - Papilio machaon (common yellow swallowtail)
KEGG pathway pmac03410
Class: Genetic Information Processing > Replication and repair
